Protein homeostasis > proteolysis > cysteine-type peptidase activities > C2-class calcium-activated protease (Phytocalpain)
Olea europaea, MapMan bin assignment (PLAZA 5.0)

Identifier: 19.4.1.2
Parent bin: Protein homeostasis > proteolysis > cysteine-type peptidase activities

Genes assigned to this bin (2):
- Oeu023952.2
- Oeu023700.1
